Organism: Arthrobacter globiformis NBRC 12137. Proteins placed by automatic annotation (unreviewed entries).

Other members. Genes: pafA (ARGLB_058_00380, H0QMV7)

Pathway: protein pupylation (protein modification) in Arthrobacter globiformis NBRC 12137.
